L-serine biosynthesis in Schizopora paradoxa

Class: Amino-acid biosynthesis. Proteins placed by automatic annotation (unreviewed entries).

Sub-pathway: L-serine from 3-phospho-D-glycerate
Step 2 of 3: phosphoserine transaminase (EC 2.6.1.52). Genes: SCHPADRAFT_993519 (A0A0H2SNJ9)
  O-phospho-L-serine + 2-oxoglutarate = 3-phosphooxypyruvate + L-glutamate [RHEA:14329]
